Organism: Triticum aestivum
Source: MapMan bin assignment (PLAZA 5.0)

Genes assigned to this bin (3):
- LOC123106115 (phosphatidylserine decarboxylase proenzyme 1, mitochondrial)
- TraesCS4B03G0959600
- TraesCS4D03G0834000

MapMan bin: Lipid metabolism > glycerolipid biosynthesis > phosphatidylethanolamine > mitochondrial phosphatidylserine decarboxylation pathway > phosphatidylserine decarboxylase
Identifier: 5.2.4.3.3
Parent bin: Lipid metabolism > glycerolipid biosynthesis > phosphatidylethanolamine > mitochondrial phosphatidylserine decarboxylation pathway
